Pathway: Acarbose and validamycin biosynthesis - Klebsiella quasivariicola
KEGG pathway kqv00525
Organism: Klebsiella quasivariicola (Prokaryotes > Bacteria > Enterobacteria > Klebsiella)
Derived from the reference map by orthology, which does not show that the pathway is active here.
Only part of this genome's gene assignments is listed here.
Class: Metabolism > Biosynthesis of other secondary metabolites

Reactions
* D-Glucose 1-phosphate => dTDP-glucose. dTTP + D-Glucose 1-phosphate <=> Diphosphate + dTDP-glucose (R02328, EC 2.7.7.24). Catalysed by glucose-1-phosphate thymidylyltransferase: rfbA (B8P98_26840).
